Lysosome - Neophocaena asiaeorientalis asiaeorientalis (Yangtze finless porpoise)
KEGG pathway nasi04142
Organism: Neophocaena asiaeorientalis asiaeorientalis (Yangtze finless porpoise) (Eukaryotes > Animals > Mammals > Artiodactyla)
Genes are placed on KEGG's reference pathway by orthology. The organism may not use every step.
Class: Cellular Processes > Transport and catabolism

Genes:
PIKFYVE (112395229): 1-phosphatidylinositol-3-phosphate 5-kinase [K00921; EC 2.7.1.150]
112399586: lysosomal acid lipase/cholesteryl ester hydrolase [K01052; EC 3.1.1.13]
PPT2 (112395385): palmitoyl-protein thioesterase [K01074; EC 3.1.2.22]
PPT1 (112395578): palmitoyl-protein thioesterase [K01074; EC 3.1.2.22]
NAGPA (112409555): N-acetylglucosamine-1-phosphodiester alpha-N-acetylglucosaminidase [K01125; EC 3.1.4.45]
GALNS (112393359): N-acetylgalactosamine-6-sulfatase [K01132; EC 3.1.6.4]
ARSA (112394715): arylsulfatase A [K01134; EC 3.1.6.8]
ARSB (112406746): arylsulfatase B [K01135; EC 3.1.6.12]
IDS (112399711): iduronate 2-sulfatase [K01136; EC 3.1.6.13]
GNS (112394313): N-acetylglucosamine-6-sulfatase [K01137; EC 3.1.6.14]
DNASE2 (112414935): deoxyribonuclease II [K01158; EC 3.1.22.1]
DNASE2B (112415089): deoxyribonuclease II [K01158; EC 3.1.22.1]
NEU1 (112395429): sialidase-1 [K01186; EC 3.2.1.18]
GLA (112400673): alpha-galactosidase [K01189; EC 3.2.1.22]
MANBA (112393730): beta-mannosidase [K01192; EC 3.2.1.25]
GUSB (112399203): beta-glucuronidase [K01195; EC 3.2.1.31]
112400718: hyaluronoglucosaminidase [K01197; EC 3.2.1.35]
HYAL4 (112408177): hyaluronoglucosaminidase [K01197; EC 3.2.1.35]
SPAM1 (112408253): hyaluronoglucosaminidase [K01197; EC 3.2.1.35]
GBA1 (112401739): glucosylceramidase [K01201; EC 3.2.1.45]
GALC (112393867): galactosylceramidase [K01202; EC 3.2.1.46]
NAGA (112394634): alpha-N-acetylgalactosaminidase [K01204; EC 3.2.1.49]
NAGLU (112399966): alpha-N-acetylglucosaminidase [K01205; EC 3.2.1.50]
FUCA2 (112401575): plasma alpha-L-fucosidase isoform X1 [K01206; EC 3.2.1.51]
FUCA1 (112414348): tissue alpha-L-fucosidase [K01206; EC 3.2.1.51]
IDUA (112399697): L-iduronidase [K01217; EC 3.2.1.76]
CTSC (112412108): dipeptidyl peptidase 1 isoform X1 [K01275; EC 3.4.14.1]
TPP1 (112407683): tripeptidyl-peptidase 1 [K01279; EC 3.4.14.9]
112392039: cathepsin G-like [K01319; EC 3.4.21.20]
CTSB (112410693): cathepsin B [K01363; EC 3.4.22.1]
CTSL (112405481): cathepsin L [K01365; EC 3.4.22.15]
112410714: cathepsin L [K01365; EC 3.4.22.15]
CTSH (112398272): cathepsin H [K01366; EC 3.4.22.16]
CTSS (112411657): cathepsin S [K01368; EC 3.4.22.27]
LGMN (112393891): legumain [K01369; EC 3.4.22.34]
CTSK (112411616): cathepsin K [K01371; EC 3.4.22.38]
CTSF (112402454): cathepsin F [K01373; EC 3.4.22.41]
CTSD (112402229): cathepsin D [K01379; EC 3.4.23.5]
CTSE (112403449): cathepsin E [K01382; EC 3.4.23.34]
AGA (112399671): N4-(beta-N-acetylglucosaminyl)-L-asparaginase [K01444; EC 3.5.1.26]
SGSH (112410402): N-sulfoglucosamine sulfohydrolase [K01565; EC 3.10.1.1]
ATP6V1H (112398172): V-type H+-transporting ATPase subunit H [K02144]
ATP6V1A (112393208): V-type H+-transporting ATPase subunit A [K02145; EC 7.1.2.2]
ATP6V0D2 (112390506): V-type H+-transporting ATPase subunit d [K02146]
ATP6V0D1 (112392282): V-type H+-transporting ATPase subunit d [K02146]
ATP6V1B1 (112407233): V-type proton ATPase subunit B, kidney isoform [K02147]
ATP6V1B2 (112410665): V-type proton ATPase subunit B, brain isoform [K02147]
ATP6V1C2 (112394777): V-type H+-transporting ATPase subunit C [K02148]
ATP6V1C1 (112407340): V-type H+-transporting ATPase subunit C [K02148]
ATP6V1D (112401169): V-type H+-transporting ATPase subunit D [K02149]
ATP6V1E1 (112391741): V-type H+-transporting ATPase subunit E [K02150]
ATP6V1E2 (112405270): V-type H+-transporting ATPase subunit E [K02150]
ATP6V1F (112411675): V-type H+-transporting ATPase subunit F [K02151]
ATP6V1G2 (112395467): V-type H+-transporting ATPase subunit G [K02152]
ATP6V1G1 (112411395): V-type H+-transporting ATPase subunit G [K02152]
ATP6V1G3 (112412507): V-type H+-transporting ATPase subunit G [K02152]
ATP6V0E1 (112405097): V-type H+-transporting ATPase subunit e [K02153]
ATP6V0E2 (112405885): V-type H+-transporting ATPase subunit e [K02153]
ATP6V0A1 (112397924): V-type proton ATPase 116 kDa subunit a isoform X1 [K02154]
TCIRG1 (112402168): V-type proton ATPase 116 kDa subunit a isoform X1 [K02154]
ATP6V0A2 (112408790): V-type proton ATPase 116 kDa subunit a [K02154]
ATP6V0A4 (112412391): V-type proton ATPase 116 kDa subunit a isoform X1 [K02154]
ATP6V0C (112409433): V-type H+-transporting ATPase 16kDa proteolipid subunit [K02155]
ATP6V0B (112409996): V-type H+-transporting ATPase 21kDa proteolipid subunit [K03661]
ATP6AP1 (112400449): V-type proton ATPase subunit S1 [K03662]
LAMTOR3 (112393711): ragulator complex protein LAMTOR3 [K04370]
CLTA (112411712): clathrin light chain A isoform X1 [K04644]
CLTB (112397880): clathrin light chain B [K04645]
CLTC (112408024): clathrin heavy chain 1 [K04646]
MCOLN1 (112400334): mucolipin 1 [K04992]
MCOLN2 (112415084): mucolipin 2 [K04993]
MCOLN3 (112415078): mucolipin 3 [K04994]
CLCN7 (112409516): chloride channel 7 [K05016]
TLR3 (112409663): toll-like receptor 3 isoform X1 [K05401]
TLR7 (112409740): toll-like receptor 7 [K05404]
ABCA2 (112411273): ATP-binding cassette, subfamily A (ABC1), member 2 [K05642]
ABCA5 (112410421): ATP-binding cassette, subfamily A (ABC1), member 5 [K05648]
ABCB9 (112408715): ATP-binding cassette, subfamily B (MDR/TAP), member 9 [K05656]
PLA2G15 (112391948): lysophospholipase III [K06129; EC 3.1.1.5]
CD63 (112394160): CD63 antigen [K06497]
CD68 (112401867): macrosialin [K06501]
LAMP2 (112395065): lysosome-associated membrane glycoprotein 2 isoform X1 [K06528]
LAMP1 (112404608): lysosome-associated membrane glycoprotein 1 [K06528]
CD164 (112406669): sialomucin core protein 24 [K06546]
LAMP3 (112415731): lysosome-associated membrane glycoprotein 3 isoform X1 [K06562]
IGF2R (112401565): cation-independent mannose-6-phosphate receptor [K06564]
MTOR (112402675): serine/threonine-protein kinase mTOR isoform X1 [K07203; EC 2.7.11.1]
RPTOR (112410361): regulatory-associated protein of mTOR isoform X1 [K07204]
RAB7A (112411970): ras-related protein Rab-7a [K07897; EC 3.6.5.2]
ARL8B (112401010): ADP-ribosylation factor-like protein 8 [K07955]
ARL8A (112402644): ADP-ribosylation factor-like protein 8 [K07955]
SLC2A6 (112411313): MFS transporter, SP family, solute carrier family 2 (facilitated glucose transporter), member 6 [K08144]
GNPTAB (112391012): UDP-N-acetylglucosamine-lysosomal-enzyme [K08239; EC 2.7.8.17]
MLST8 (112409401): target of rapamycin complex subunit LST8 isoform X1 [K08266]
BLOC1S4 (112399717): biogenesis of lysosome-related organelles complex 1 subunit 4 [K08366]
STX17 (112392623): syntaxin 17 [K08491]
112412211: syntaxin 17 [K08491]
SNAP29 (112412242): synaptosomal-associated protein 29 [K08509]
VAMP8 (112399038): vesicle-associated membrane protein 8 [K08512]
112404942: vesicle-associated membrane protein 7-like [K08515]
VAMP7 (112405539): vesicle-associated membrane protein 7 [K08515]
112409007: vesicle-associated membrane protein 714-like [K08515]
NAPSA (112415488): napsin-A [K08565; EC 3.4.23.-]
CTSZ (112403075): cathepsin X [K08568; EC 3.4.18.1]
CTSW (112402254): cathepsin W [K08569; EC 3.4.22.-]
TFE3 (112416015): transcription factor E3 isoform X1 [K09105]
MITF (112400997): microphthalmia-associated transcription factor isoform X1 [K09455]
GNPTG (112409431): N-acetylglucosamine-1-phosphate transferase, gamma subunit [K10087]
M6PR (112391753): cation-dependent mannose-6-phosphate receptor isoform X1 [K10089]
112400529: toll-like receptor 9 isoform X1 [K10161]
TLR8 (112409742): toll-like receptor 8 [K10170]
HGSNAT (112413159): heparan-alpha-glucosaminide N-acetyltransferase [K10532; EC 2.3.1.78]
TELO2 (112409342): telomere length regulation protein [K11137]
AP2A2 (112402233): AP-2 complex subunit alpha-2 [K11824]
AP2A1 (112415308): AP-2 complex subunit alpha-1 [K11824]
AP2B1 (112408044): AP-2 complex subunit beta-1 [K11825]
AP2M1 (112415469): AP-2 complex subunit mu-1 [K11826]
AP2S1 (112415613): AP-2 complex subunit sigma-1 [K11827]
SLC17A5 (112390810): MFS transporter, ACS family, solute carrier family 17 (sodium-dependent inorganic phosphate cotransporter), member 5 [K12301]
ENTPD4 (112401438): ectonucleoside triphosphate diphosphohydrolase 4 isoform X1 [K12305; EC 3.6.1.6]
MFSD8 (112399723): MFS transporter, DHA1 family, ceroid-lipofuscinosis neuronal protein 7 [K12307]
GLB1 (112398741): beta-galactosidase [K12309; EC 3.2.1.23]
CTBS (112415100): di-N-acetylchitobiase [K12310; EC 3.2.1.-]
MAN2B1 (112414721): lysosomal alpha-mannosidase [K12311; EC 3.2.1.24]
GAA (112410366): lysosomal alpha-glucosidase isoform X1 [K12316; EC 3.2.1.20]
SLC11A1 (112411877): natural resistance-associated macrophage protein 1 [K12347]
ASAH1 (112409655): acid ceramidase isoform X1 [K12348; EC 3.5.1.23]
SMPD1 (112407691): sphingomyelin phosphodiesterase [K12350; EC 3.1.4.12]
CLN6 (112401328): ceroid-lipofuscinosis neuronal protein 6 [K12359]
CLN8 (112409725): ceroid-lipofuscinosis neuronal protein 8 [K12360]
HEXB (112391410): beta-hexosaminidase subunit beta isoform X1 [K12373; EC 3.2.1.52]
HEXA (112410928): beta-hexosaminidase subunit alpha isoform X1 [K12373; EC 3.2.1.52]
PSAP (112396167): prosaposin isoform X1 [K12382]
GM2A (112402977): ganglioside GM2 activator [K12383]
112411336: LOW QUALITY PROTEIN: ganglioside GM2 activator-like [K12383]
SCARB2 (112405627): lysosome membrane protein 2 [K12384]
NPC1 (112408288): Niemann-Pick C1 protein [K12385]
CTNS (112392716): cystinosin isoform X1 [K12386]
LAPTM4A (112401506): lysosomal-associated transmembrane protein [K12387]
LAPTM4B (112407353): lysosomal-associated transmembrane protein [K12387]
LAPTM5 (112414278): lysosomal-associated transmembrane protein [K12387]
SORT1 (112397803): sortilin [K12388]
CLN3 (112399187): battenin [K12389]
CLN5 (112405522): ceroid-lipofuscinosis neuronal protein 5 [K12390]
AP1G1 (112393372): AP-1 complex subunit gamma-1 [K12391]
AP1G2 (112405007): AP-1 complex subunit gamma-1 [K12391]
AP1B1 (112415150): AP-1 complex subunit beta-1 [K12392]
AP1M2 (112400290): AP-1 complex subunit mu [K12393]
AP1M1 (112414703): AP-1 complex subunit mu [K12393]
AP1S1 (112400012): AP-1 complex subunit sigma 1/2 [K12394]
AP1S2 (112406455): AP-1 complex subunit sigma 1/2 [K12394]
AP1S3 (112411816): AP-1 complex subunit sigma-3 [K12395]
AP3D1 (112396346): AP-3 complex subunit delta [K12396]
AP3B1 (112391422): AP-3 complex subunit beta [K12397]
AP3B2 (112414209): AP-3 complex subunit beta [K12397]
AP3M1 (112396994): AP-3 complex subunit mu [K12398]
AP3M2 (112413176): AP-3 complex subunit mu [K12398]
AP3S1 (112398701): AP-3 complex subunit sigma [K12399]
AP3S2 (112414159): AP-3 complex subunit sigma [K12399]
AP4E1 (112397668): AP-4 complex subunit epsilon-1 [K12400]
AP4B1 (112413043): AP-4 complex subunit beta-1 [K12401]
AP4M1 (112399935): AP-4 complex subunit mu-1 [K12402]
AP4S1 (112391324): AP-4 complex subunit sigma-1 [K12403]
GGA2 (112399274): ADP-ribosylation factor-binding protein GGA [K12404]
GGA3 (112410433): ADP-ribosylation factor-binding protein GGA [K12404]
GGA1 (112410836): ADP-ribosylation factor-binding protein GGA [K12404]
CTSA (112400867): lysosomal protective protein isoform X1 [K13289; EC 3.4.16.5]
112394270: Niemann-Pick C2 protein [K13443]
NPC2 (112394833): Niemann-Pick C2 protein [K13443]
SUMF1 (112401021): formylglycine-generating enzyme [K13444; EC 1.8.3.7]
TPCN2 (112402416): two pore calcium channel protein 2 [K14077]
SLC36A4 (112390340): solute carrier family 36 (proton-coupled amino acid transporter) [K14209]
SLC36A2 (112402813): solute carrier family 36 (proton-coupled amino acid transporter) [K14209]
112402869: solute carrier family 36 (proton-coupled amino acid transporter) [K14209]
ACP5 (112400236): tartrate-resistant acid phosphatase type 5 [K14379; EC 3.1.3.2]
ACP2 (112402083): lysosomal acid phosphatase [K14410; EC 3.1.3.2]
SLC15A3 (112402192): solute carrier family 15 (peptide/histidine transporter), member 3/4 [K14638]
SLC38A9 (112413396): solute carrier family 38 (sodium-coupled neutral amino acid transporter), member 9 [K14995]
SLC29A3 (112396176): solute carrier family 29 (equilibrative nucleoside transporter), member 1/2/3 [K15014]
SLC29A2 (112402489): solute carrier family 29 (equilibrative nucleoside transporter), member 1/2/3 [K15014]
SLC29A1 (112413910): solute carrier family 29 (equilibrative nucleoside transporter), member 1/2/3 [K15014]
TFEB (112413852): LOW QUALITY PROTEIN: transcription factor EB [K15590]
AKT1S1 (112415646): proline-rich AKT1 substrate 1 [K16184]
112396523: Ras-related GTP-binding protein A/B [K16185]
RRAGA (112401100): Ras-related GTP-binding protein A/B [K16185]
RRAGC (112395557): Ras-related GTP-binding protein C/D [K16186]
RRAGD (112401275): Ras-related GTP-binding protein C/D [K16186]
LAMTOR5 (112397794): ragulator complex protein LAMTOR5 [K16344]
BLOC1S2 (112393076): biogenesis of lysosome-related organelles complex 1 subunit 2 [K16750]
TPCN1 (112397297): two pore calcium channel protein 1 [K16896]
VPS26B (112407535): vacuolar protein sorting-associated protein 26A/B [K18466]
VPS26A (112413566): vacuolar protein sorting-associated protein 26A/B [K18466]
VPS29 (112408816): vacuolar protein sorting-associated protein 29 [K18467]
VPS35 (112404258): vacuolar protein sorting-associated protein 35 [K18468]
AP5B1 (112402472): AP-5 complex subunit beta-1 [K19022]
AP5S1 (112398617): AP-5 complex subunit sigma-1 [K19024]
AP5Z1 (112412066): AP-5 complex subunit zeta-1 [K19025]
SPG11 (112395296): spatacsin [K19026]
ZFYVE26 (112411018): zinc finger FYVE domain-containing protein 26 [K19027]
LITAF (112399176): lipopolysaccharide-induced tumor necrosis factor-alpha factor [K19363]
VPS13C (112393110): vacuolar protein sorting-associated protein 13A/C [K19525]
VPS13A (112395627): vacuolar protein sorting-associated protein 13A/C [K19525]
SNAPIN (112401806): SNARE-associated protein Snapin [K20002]
OSBPL2 (112403041): oxysterol-binding protein-related protein 1/2 [K20174]
OSBPL1A (112408290): oxysterol-binding protein-related protein 1/2 [K20174]
VPS11 (112403946): vacuolar protein sorting-associated protein 11 [K20179]
VPS16 (112398498): vacuolar protein sorting-associated protein 16 [K20180]
VPS18 (112391208): vacuolar protein sorting-associated protein 18 [K20181]
VPS33A (112408765): vacuolar protein sorting-associated protein 33A [K20182]
VPS39 (112391191): Vam6/Vps39-like protein vacuolar protein sorting-associated protein 39 [K20183]
VPS41 (112403274): vacuolar protein sorting-associated protein 41 [K20184]
BLOC1S1 (112394131): biogenesis of lysosome-related organelles complex 1 subunit 1 [K20185]
BLOC1S5 (112398088): biogenesis of lysosome-related organelles complex 1 subunit 5 [K20187]
BLOC1S6 (112410640): biogenesis of lysosome-related organelles complex 1 subunit 6 [K20188]
DTNBP1 (112412517): dysbindin [K20189]
LAMTOR1 (112390777): ragulator complex protein LAMTOR1 [K20397]
112400774: ragulator complex protein LAMTOR2 [K20398]
LAMTOR2 (112401686): ragulator complex protein LAMTOR2 [K20398]
LAMTOR4 (112399948): ragulator complex protein LAMTOR4 [K20399]
DEPTOR (112397120): DEP domain-containing mTOR-interacting protein [K20402]
TTI1 (112398504): TELO2-interacting protein 1 [K20403]
OSBP (112402007): oxysterol-binding protein 1 [K20456]
OSBPL6 (112391529): oxysterol-binding protein-related protein 3/6/7 [K20463]
OSBPL7 (112399543): oxysterol-binding protein-related protein 3/6/7 [K20463]
OSBPL3 (112406289): oxysterol-binding protein-related protein 3/6/7 [K20463]
OSBPL5 (112402212): oxysterol-binding protein-related protein 5 [K20464]
KXD1 (112414673): KxDL motif-containing protein 1 [K20818]
BORCS5 (112391933): BLOC-1 related complex subunit 5 [K20819]
BORCS6 (112401851): BLOC-1 related complex subunit 6 [K20820]
BORCS7 (112393009): BLOC-1 related complex subunit 7 [K20821]
BORCS8 (112414909): BLOC-1 related complex subunit 8 [K20822]
SLC11A2 (112394200): natural resistance-associated macrophage protein 2 [K21398]
FIG4 (112406421): phosphatidylinositol 3,5-bisphosphate 5-phosphatase [K22913; EC 3.1.3.-]
PLEKHM1 (112410225): pleckstrin homology domain-containing family M member 1 isoform X1 [K23282]
OSTM1 (112406397): osteopetrosis-associated transmembrane protein 1 (chloride channel 7 beta subunit) [K23863]
DMXL1 (112398650): rabconnectin-3a [K24155]
DMXL2 (112411010): rabconnectin-3a [K24155]
ROGDI (112409476): protein rogdi [K24628]
WDR7 (112410981): rabconnectin-3b [K24738]
TMEM175 (112399701): TMEM175 potassium channel family protein [K24915]
NCOA7 (112409110): nuclear receptor coactivator 7 [K25442]
LYSET (112409155): lysosomal enzyme trafficking factor [K26747]
GPR155 (112391497): lysosomal cholesterol signaling protein [K28455]
